EMBL GEMs Ferrimicrobium acidiphilum DSM 19497: Methionine Metabolism
Organism: Ferrimicrobium acidiphilum DSM 19497
12 reactions and 7 genes.
The model file names no subsystems; reactions are grouped by the subsystem or pathway that their identifiers have in BiGG, VMH, KEGG or MetaCyc, so a group may be only a fragment of its pathway.

1. Adenosylhomocysteinase (AHCi), EC 3.3.1.1
   S-Adenosyl-L-homocysteine + H2O <-> Adenosine + L-Homocysteine  (cytosol)
   Genes: ahcY

2. Methionine synthase (METS), EC 2.1.1.13
   5-Methyltetrahydrofolate + L-Homocysteine -> H+ + L-Methionine + 5,6,7,8-Tetrahydrofolate  (cytosol)
   Genes: metH

3. Methionine adenosyltransferase (METAT), EC 2.5.1.6
   ATP + H2O + L-Methionine -> S-Adenosyl-L-methionine + Phosphate + Diphosphate  (cytosol)
   Genes: metK

4. Homoserine O trans acetylase (HSERTA), EC 2.3.1.31
   Acetyl-CoA + L-Homoserine <-> Coenzyme A + O Acetyl L homoserine  (cytosol)
   Genes: WP_081901106.1

5. O acetylhomoserine  thiol  lyase (AHSERL2), EC 2.5.1.49
   Hydrogen sulfide + O Acetyl L homoserine -> Acetate + H+ + L-Homocysteine  (cytosol)
   Genes: FEAC_RS03610

6. Metb1 (METB1), EC 2.5.1.48
   L-Cysteine + O Acetyl L homoserine -> Acetate + L-Cystathionine + H+  (cytosol)
   Genes: FEAC_RS03610

7. Cystathionine g lyase (CYSTGL), EC 4.4.1.1
   L-Cystathionine + H2O -> 2-Oxobutanoate + L-Cysteine + Ammonium  (cytosol)
   Genes: FEAC_RS03610

8. O-succinylhomoserine lyase (L-cysteine) (SHSL1), EC 2.5.1.48
   L-Cysteine + O-Succinyl-L-homoserine -> L-Cystathionine + H+ + Succinate  (cytosol)
   Genes: FEAC_RS03610

9. Cystathionine b-lyase (CYSTL), EC 4.4.1.8
   L-Cystathionine + H2O -> L-Homocysteine + Ammonium + Pyruvate  (cytosol)
   Genes: FEAC_RS07630 or FEAC_RS06850 or FEAC_RS03610

10. Homoserine O-succinyltransferase (HSST), EC 2.3.1.46
   L-Homoserine + Succinyl-CoA -> Coenzyme A + O-Succinyl-L-homoserine  (cytosol)

11. O-succinylhomoserine lyase (H2S) (SHSL2r), EC 2.5.1.48
   Hydrogen sulfide + O-Succinyl-L-homoserine -> H+ + L-Homocysteine + Succinate  (cytosol)
   Genes: FEAC_RS03610

12. O succinylhomoserine lyase  elimination   reversible (SHSL4r), EC 4.2.99.9
   H2O + O-Succinyl-L-homoserine -> 2-Oxobutanoate + H+ + Ammonium + Succinate  (cytosol)
   Genes: FEAC_RS03610